Pathway: Autophagy - other - Brettanomyces bruxellensis
KEGG pathway bbrx04136
Organism: Brettanomyces bruxellensis (Eukaryotes > Fungi > Ascomycetes > Pichiomycetes)
Derived from the reference map by orthology, which does not show that the pathway is active here.
Class: Cellular Processes > Transport and catabolism

Interactions and regulation (reference wiring, genes placed by orthology)
  BRETT_000684 [RAPTOR] binds BRETT_003354 [MTOR].
  BRETT_003354 [MTOR] binds LST8.
  The complex of BRETT_000684 [RAPTOR] + BRETT_003354 [MTOR] + LST8 inhibits the complex of BRETT_001561 [ULK2]/BRETT_004526 [ULK2] + BRETT_003525 [ATG13] + BRETT_005267 [ATG11] + BRETT_001063 [ATG101] by phosphorylation.
  The complex of BRETT_000684 [RAPTOR] + BRETT_003354 [MTOR] + LST8 activates BRETT_003021 [IGBP1].
  BRETT_003021 [IGBP1] activates PPH21.
  PPH21 inhibits the complex of BRETT_001561 [ULK2]/BRETT_004526 [ULK2] + BRETT_003525 [ATG13] + BRETT_005267 [ATG11] + BRETT_001063 [ATG101] by dephosphorylation.
  BRETT_001561 [ULK2]/BRETT_004526 [ULK2] activates BRETT_003525 [ATG13].
  BRETT_003525 [ATG13] binds BRETT_001063 [ATG101] and BRETT_005267 [ATG11].
  BRETT_005267 [ATG11] binds BRETT_001063 [ATG101].
  BRETT_004612 [PIK3C3] activates 1-Phosphatidyl-D-myo-inositol by phosphorylation.
  BRETT_005074 [ATG5] binds BRETT_002906 [ATG12].
  The complex of BRETT_002906 [ATG12] + BRETT_005074 [ATG5] indirectly activates ATG8.
  The complex of BRETT_002906 [ATG12] + BRETT_005074 [ATG5] activates BRETT_000983 [ATG3].
  BRETT_000983 [ATG3] activates ATG8.
  BRETT_000404 [ATG4] activates ATG8.
  BRETT_000404 [ATG4] inhibits the complex of ATG8 + Phosphatidylethanolamine.
  BRETT_003296 [ATG7] activates BRETT_002906 [ATG12] and ATG8.

Genes
  BRETT_000684: uncharacterized protein [K07204]
  BRETT_003354: uncharacterized protein [K07203; EC 2.7.11.1]
  LST8 (BRETT_004564): TOR complex subunit lst8 [K08266]
  BRETT_001561: uncharacterized protein [K08269; EC 2.7.11.1]
  BRETT_004526: uncharacterized protein [K08269; EC 2.7.11.1]
  BRETT_003525: uncharacterized protein [K08331]
  BRETT_001063: uncharacterized protein [K19730]
  BRETT_005267: uncharacterized protein [K08330]
  BRETT_003021: uncharacterized protein [K17606]
  PPH21 (BRETT_000901): protein phosphatase type 2A [K04382; EC 3.1.3.16]
  BRETT_003967: uncharacterized protein [K17907]
  BRETT_004644: uncharacterized protein [K17906]
  BRETT_001260: uncharacterized protein [K17908]
  BRETT_004744: uncharacterized protein [K17908]
  BRETT_005043: uncharacterized protein [K08334]
  BRETT_004612: uncharacterized protein [K00914; EC 2.7.1.137]
  BRETT_002989: uncharacterized protein [K08333; EC 2.7.11.1]
  BRETT_002906: uncharacterized protein [K08336]
  BRETT_005074: uncharacterized protein [K08339]
  BRETT_003296: uncharacterized protein [K08337]
  BRETT_000983: uncharacterized protein [K08343]
  ATG8 (BRETT_005139): ubiquitin-like protein atg8 [K08341]
  BRETT_000404: uncharacterized protein [K08342; EC 3.4.22.-]
